Glutathione metabolism in Halomonas organivorans

Class: Sulfur metabolism. Proteins placed by automatic annotation (unreviewed entries).

Member: gamma-glutamyltransferase (EC 2.3.2.2); glutathione gamma-glutamate hydrolase (EC 3.4.19.13). Genes: FHR96_004396 (A0A7W5C497)
  an N-terminal (5-L-glutamyl)-[peptide] + an alpha-amino acid = 5-L-glutamyl amino acid + an N-terminal L-alpha-aminoacyl-[peptide] [RHEA:23904]
  glutathione + H2O = L-cysteinylglycine + L-glutamate [RHEA:28807]
  an S-substituted glutathione + H2O = an S-substituted L-cysteinylglycine + L-glutamate [RHEA:59468]
